autoinducer AI-1 biosynthesis

Organism: Ruegeria pomeroyi DSS-3
Source: RPOM246200Cyc 24.0 (computationally predicted pathway/genome database)

Identifier: PWY-6157
Pathway class: Autoinducer Biosynthesis
Evidence: computational

Reaction steps:
1. S-adenosyl-L-methionine + an acyl-[acyl-carrier protein] => a soluble [acyl-carrier protein] + S-methyl-5'-thioadenosine + an N-acyl-L-homoserine lactone + H+ (EC 2.3.1.184; 2.3.1.184-RXN)
   enzyme: autoinducer synthase, encoded by SPO_RS11595, SPO_RS01885

Genes (2): SPO_RS11595, SPO_RS01885
